RPL3L: predicted functional interactions
Reactome functional interaction network. Organism: Homo sapiens.

RPL3L has a predicted functional interaction (classifier score) with MRPS12 (0.92), PABPC4 (0.89), RPL10 (0.94), RPL10A (0.90), RPL10L (0.89), RPL11 (0.97), RPL12 (0.90), RPL13 (0.98), RPL13A (0.96), RPL14 (0.97), RPL15 (0.99), RPL18 (0.98), RPL18A (0.99), RPL19 (0.98), RPL21 (0.99), RPL23 (0.98), RPL23A (0.97), RPL24 (0.99), RPL26 (0.92), RPL26L1 (0.94), RPL27 (0.98), RPL27A (0.98), RPL29 (0.90), RPL3 (0.96), RPL30 (0.97), RPL31 (0.96), RPL32 (0.94), RPL35 (0.90), RPL35A (0.94), RPL36 (0.99), RPL36A (0.96), RPL36AL (0.94), RPL37 (0.90), RPL37A (0.96), RPL38 (0.96), RPL39 (0.98), RPL39L (0.89), RPL4 (0.98), RPL41 (0.90), RPL5 (0.98), RPL6 (0.98), RPL7 (0.97), RPL7A (0.97), RPL8 (0.97), RPL9 (0.99), RPLP0 (0.94), RPLP1 (0.96), RPLP2 (0.96), RPS10 (0.90), RPS11 (0.94), RPS13 (0.90), RPS15 (0.90), RPS15A (0.96), RPS16 (0.97), RPS17 (0.92), RPS18 (0.97), RPS19 (0.90), RPS2 (0.98), RPS20 (0.97), RPS21 (0.90), RPS23 (0.98), RPS24 (0.94), RPS25 (0.97), RPS26 (0.95), RPS27 (0.94), RPS27L (0.89), RPS28 (0.94), RPS29 (0.94), RPS3 (0.90), RPS3A (0.97), RPS4X (0.94), RPS4Y1 (0.97), RPS4Y2 (0.92), RPS5 (0.90), RPS6 (0.96), RPS7 (0.94), RPS8 (0.98), RPS9 (0.98), RPSA (0.90).